Sulfur metabolism - Rhizobium brockwellii
KEGG pathway rbw00920
Organism: Rhizobium brockwellii (Prokaryotes > Bacteria > Alphaproteobacteria > Rhizobium)
The steps and any description are KEGG's general ones. This genome's genes are matched to them by orthology.
Class: Metabolism > Energy metabolism

Cysteine biosynthesis, serine => cysteine (module M00021, complete in this genome):
1. L-Serine => O-Acetyl-L-serine. L-Serine + Acetyl-CoA <=> O-Acetyl-L-serine + CoA (R00586, EC 2.3.1.30). Catalysed by serine O-acetyltransferase: cysE (RLCC275e_09050), cysE (RLCC275e_18865), cysE (RLCC275e_22465).
2. O-Acetyl-L-serine + Hydrogen sulfide => L-Cysteine. O-Acetyl-L-serine + Hydrogen sulfide <=> L-Cysteine + Acetate (R00897, EC 2.5.1.47). Catalysed by cysteine synthase: RLCC275e_07975, cysK (RLCC275e_23605).

Further reactions:
Sulfate <=> Adenylyl sulfate. ATP + Sulfate <=> Diphosphate + Adenylyl sulfate (R00529, EC 2.7.7.4). Catalysed by sulfate adenylyltransferase subunit 1: cysN (RLCC275e_04500); sulfate adenylyltransferase subunit 2: cysD (RLCC275e_04505).
3'-Phosphoadenylyl sulfate => Sulfite. Thioredoxin + 3'-Phosphoadenylyl sulfate <=> Thioredoxin disulfide + Sulfite + Adenosine 3',5'-bisphosphate (R02021, EC 1.8.4.8). Catalysed by phosphoadenosine phosphosulfate reductase: RLCC275e_04510.
Sulfite <=> Hydrogen sulfide. Hydrogen sulfide + 3 NADP+ + 3 H2O <=> Sulfite + 3 NADPH + 3 H+ (R00858, EC 1.8.1.2). Catalysed by sulfite reductase (NADPH) hemoprotein beta-component: RLCC275e_09340.
3-(Methylthio)propanoyl-CoA => 3-(Methylthio)acryloyl-CoA. 3-(Methylthio)propanoyl-CoA + Acceptor <=> 3-(Methylthio)acryloyl-CoA + Reduced acceptor (R11130, EC 1.3.99.41). Catalysed by 3-(methylsulfanyl)propanoyl-CoA dehydrogenase: RLCC275e_01065, RLCC275e_02895.
3'-Phosphoadenylyl sulfate => Adenylyl sulfate. 3'-Phosphoadenylyl sulfate + H2O <=> Adenylyl sulfate + Orthophosphate (R00508, EC 3.1.3.7). Catalysed by 3'(2'), 5'-bisphosphate nucleotidase: cysQ (RLCC275e_17155).
O-Succinyl-L-homoserine + Hydrogen sulfide => Succinate + L-Homocysteine. O-Succinyl-L-homoserine + Hydrogen sulfide <=> L-Homocysteine + Succinate (R01288, EC 2.5.1.-). Catalysed by O-succinylhomoserine sulfhydrylase: RLCC275e_00860.
Thiosulfate => Sulfite. Thiosulfate + Cyanide ion <=> Sulfite + Thiocyanate (R01931, EC 2.8.1.1). Catalysed by thiosulfate/3-mercaptopyruvate sulfurtransferase: sseA (RLCC275e_07965).
L-Homoserine => O-Succinyl-L-homoserine. Succinyl-CoA + L-Homoserine <=> CoA + O-Succinyl-L-homoserine (R01777, EC 2.3.1.46). Catalysed by homoserine O-succinyltransferase/O-acetyltransferase: RLCC275e_21245.
Alkanesulfonate => Sulfite. Alkanesulfonate + Reduced FMN + Oxygen <=> Aldehyde + FMN + Sulfite + H2O (R07210, EC 1.14.14.5). Catalysed by FMN reductase: msuE (RLCC275e_30690), msuE (RLCC275e_31880); alkanesulfonate monooxygenase: RLCC275e_08070, ssuD (RLCC275e_11780), RLCC275e_32625.
Methanesulfonic acid => Sulfite. Methanesulfonic acid + Reduced FMN + Oxygen <=> FMN + Sulfite + H2O + Formaldehyde (R10206, EC 1.14.14.34, 1.14.14.5). Catalysed by FMN reductase: msuE; alkanesulfonate monooxygenase: RLCC275e_08070, ssuD, RLCC275e_32625.

Other genes on the map:
RLCC275e_29290: sulfate ABC transporter substrate-binding protein [K23163]
cysT (RLCC275e_29285): sulfate ABC transporter permease subunit CysT [K02046]
cysW (RLCC275e_29280): sulfate ABC transporter permease subunit CysW [K02047]
RLCC275e_29275: sulfate/molybdate ABC transporter ATP-binding protein [K02045; EC 7.3.2.3]
tauA (RLCC275e_31925): taurine ABC transporter substrate-binding protein [K15551]
RLCC275e_31915: ABC transporter permease subunit [K15552]
RLCC275e_31920: ABC transporter ATP-binding protein [K10831; EC 7.6.2.7]
RLCC275e_11790: aliphatic sulfonate ABC transporter substrate-binding protein [K15553]
RLCC275e_22460: sulfonate ABC transporter substrate-binding protein [K15553]
RLCC275e_27830: ABC transporter substrate-binding protein [K15553]
RLCC275e_32605: ABC transporter substrate-binding protein [K15553]
ssuC (RLCC275e_11775): aliphatic sulfonate ABC transporter permease SsuC [K15554]
RLCC275e_27820: ABC transporter permease [K15554]
RLCC275e_32610: ABC transporter permease [K15554]
RLCC275e_11770: ATP-binding cassette domain-containing protein [K15555; EC 7.6.2.14]
RLCC275e_27825: ABC transporter ATP-binding protein [K15555; EC 7.6.2.14]
RLCC275e_32615: ABC transporter ATP-binding protein [K15555; EC 7.6.2.14]

Modules complete in this genome:
Cysteine biosynthesis, serine => cysteine (M00021)
